Pathway: mRNA surveillance pathway - Myotis davidii (David's myotis)
KEGG pathway myd03015
Organism: Myotis davidii (David's myotis) (Eukaryotes > Animals > Mammals > Chiroptera)
Projected from a reference pathway through KEGG orthologs, so not all of it need apply to this organism.
Class: Genetic Information Processing > Translation

The mRNA surveillance pathway is a quality control mechanism that detects and degrades abnormal mRNAs. These pathways include nonsense-mediated mRNA decay (NMD), nonstop mRNA decay (NSD), and no-go decay (NGD). NMD is a mechanism that eliminates mRNAs containing premature translation-termination codons (PTCs). In vertebrates, PTCs trigger efficient NMD when located upstream of an exon junction complex (EJC). Upf3, together with Upf1 and Upf2, may signal the presence of the PTC to the 5'end of the transcript, resulting in decapping and rapid exonucleolytic digestion of the mRNA. In the NSD pathway, which targets mRNAs lacking termination codons, the ribosome is believed to translate through the 3' untranslated region and stall at the end of the poly(A) tail. NSD involves an eRF3-like protein, Ski7p, which is hypothesized to bind the empty A site of the ribosome and recruit the exosome to degrade the mRNA from the 3' end. NGD targets mRNAs with stalls in translation elongation for endonucleolytic cleavage in a process involving the Dom34 and Hbs1 proteins.

Interactions and regulation (reference wiring, genes placed by orthology):
  NCBP1 binds NCBP2 and UPF1.
  NUDT21 binds CPSF7/CPSF6/102759837 [CPSF6_7].
  CLP1/102763581 [CLP1]/102772253 [CLP1] binds PCF11/102771223 [PCF11].
  The complex of FIP1L1 + CPSF3 + CPSF2 + CPSF1 + CPSF4/CPSF4L binds the complex of WDR33 + WDR82 + PPP1CB/PPP1CA/102775047 [PPP1C] + SSU72.
  NXF1 group (NXF1, NXF3, NXF2B, 102763630 [NXF], 102770976 [NXF], 102771494 [NXF]) binds NXT1/NXT2.
  SYMPK binds the complex of CSTF1 + CSTF2T/CSTF2 + CSTF3.
  MSI1/DAZAP1/MSI2 binds PABPC1L group (PABPC1L, PABPC4, PABPC1, PABPC5, PABPC4L, 102751988 [PABPC], 102757208 [PABPC]).
  ETF1 binds the complex of UPF1 + 102758860 [UPF2] + UPF3B/UPF3A.
  The complex of UPF1 + 102758860 [UPF2] + UPF3B/UPF3A binds GSPT1/102767107 [ERF3].
  GSPT1/102767107 [ERF3] binds PABPC1L group.
  SMG1 binds PPP2CA group (PPP2CA, PPP2CB, PPP2R1B, PPP2R1A, PPP2R2A, PPP2R2B, PPP2R2D, PPP2R2C, PPP2R3A, PPP2R3C, PPP2R5C, PPP2R5D, PPP2R5B, PPP2R5A, PPP2R5E) and SMG7.
  SMG1 activates UPF1 by phosphorylation and binding.
  SMG7 binds SMG5 and UPF1.
  SMG5 binds UPF1.
  PPP2CA group binds SMG5 and SMG6.
  SMG6 binds UPF1.
  HBS1L binds PELO.

Genes:
  NCBP2 (102751270): nuclear cap binding protein subunit 2 [K12883]
  CPSF2 (102751658): cleavage and polyadenylation specific factor 2 [K14402]
  102751988: polyadenylate-binding protein [K13126]
  EIF4A3 (102752122): eukaryotic translation initiation factor 4A3 [K13025; EC 5.6.2.7]
  PCF11 (102752844): PCF11 cleavage and polyadenylation factor subunit [K14400]
  ACIN1 (102752916): apoptotic chromatin condensation inducer 1 [K12875]
  PPP2R3A (102753112): protein phosphatase 2 regulatory subunit B''alpha [K11583]
  RNMT (102753772): RNA guanine-7 methyltransferase [K00565; EC 2.1.1.56]
  CPSF4 (102753915): cleavage and polyadenylation specific factor 4 [K14404]
  SAP18 (102754280): Sin3A associated protein 18 [K14324]
  NXF1 (102754287): nuclear RNA export factor 1 [K14284]
  UPF3B (102754778): UPF3 regulator of nonsense transcripts homolog B (yeast) [K14328]
  RNPS1 (102754807): RNA binding protein with serine rich domain 1 [K14325]
  FUS (102754952): FUS RNA binding protein [K13098]
  PYM1 (102755161): PYM homolog 1, exon junction complex associated factor [K14294]
  CSTF3 (102755295): cleavage stimulation factor subunit 3 [K14408]
  SMG7 (102755781): SMG7, nonsense mediated mRNA decay factor [K14409]
  PABPN1 (102755816): poly(A) binding protein nuclear 1 [K14396]
  SMG1 (102756348): SMG1, nonsense mediated mRNA decay associated PI3K related kinase [K08873; EC 2.7.11.1]
  PPP2R2A (102756870): protein phosphatase 2 regulatory subunit Balpha [K04354]
  102757208: polyadenylate-binding protein [K13126]
  DDX39B (102757850): DExD-box helicase 39B [K12812; EC 5.6.2.7]
  PPP2R5C (102758104): protein phosphatase 2 regulatory subunit B'gamma [K11584]
  PPP2R1B (102758648): protein phosphatase 2 scaffold subunit Abeta [K03456]
  MSI1 (102758764): musashi RNA binding protein 1 [K14411]
  CSTF2T (102758797): cleavage stimulation factor subunit 2 tau variant [K14407]
  102758860: regulator of nonsense transcripts 2 [K14327]
  PABPN1L (102759017): poly(A) binding protein nuclear 1 like, cytoplasmic [K14396]
  NXT1 (102759263): nuclear transport factor 2 like export factor 1 [K14285]
  ETF1 (102759408): eukaryotic translation termination factor 1 [K03265]
  PELO (102759462): pelota homolog (Drosophila) [K06965]
  DAZAP1 (102759670): DAZ associated protein 1 [K14411]
  PAPOLA (102759758): poly(A) polymerase alpha [K14376; EC 2.7.7.19]
  102759837: cleavage and polyadenylation specificity factor subunit 6/7 [K14398]
  CPSF3 (102759958): cleavage and polyadenylation specific factor 3 [K14403; EC 3.1.27.-]
  PPP1CB (102760260): protein phosphatase 1 catalytic subunit beta [K06269; EC 3.1.3.16]
  CASC3 (102760400): cancer susceptibility candidate 3 [K14323]
  UPF1 (102760523): UPF1, RNA helicase and ATPase [K14326; EC 5.6.2.5, 5.6.2.3]
  CLP1 (102761428): cleavage and polyadenylation factor I subunit 1 [K14399; EC 2.7.1.78]
  CPSF7 (102761432): cleavage and polyadenylation specific factor 7 [K14398]
  PNN (102761560): pinin, desmosome associated protein [K13114]
  PPP2R5D (102761846): protein phosphatase 2 regulatory subunit B'delta [K11584]
  WDR82 (102761910): WD repeat domain 82 [K14962]
  PPP2CA (102762679): protein phosphatase 2 catalytic subunit alpha [K04382; EC 3.1.3.16]
  SMG6 (102762748): SMG6, nonsense mediated mRNA decay factor [K11124; EC 3.1.-.-]
  PPP2R1A (102762854): protein phosphatase 2 scaffold subunit Aalpha [K03456]
  FIP1L1 (102763577): factor interacting with PAPOLA and CPSF1 [K14405]
  102763581: polyribonucleotide 5'-hydroxyl-kinase [K14399; EC 2.7.1.78]
  PABPC1L (102763599): poly(A) binding protein cytoplasmic 1 like [K13126]
  102763630: nuclear RNA export factor [K14284]
  SMG5 (102764317): SMG5, nonsense mediated mRNA decay factor [K11125]
  PPP1CA (102764391): protein phosphatase 1 catalytic subunit alpha [K06269; EC 3.1.3.16]
  GSPT1 (102764511): G1 to S phase transition 1 [K03267]
  PABPC4 (102764748): poly(A) binding protein cytoplasmic 4 [K13126]
  HBS1L (102764993): HBS1 like translational GTPase [K14416]
  CSTF1 (102765037): cleavage stimulation factor subunit 1 [K14406]
  SRRM1 (102765371): serine and arginine repetitive matrix 1 [K13171]
  UPF3A (102765531): UPF3 regulator of nonsense transcripts homolog A (yeast) [K14328]
  PPP2R3C (102765775): protein phosphatase 2 regulatory subunit B''gamma [K11583]
  PABPC1 (102765959): poly(A) binding protein cytoplasmic 1 [K13126]
  102766179: ATP-dependent RNA helicase [K13025; EC 5.6.2.7]
  PAPOLG (102766324): poly(A) polymerase gamma [K14376; EC 2.7.7.19]
  NUDT21 (102766638): nudix hydrolase 21 [K14397]
  102767107: peptide chain release factor subunit 3 [K03267]
  PPP2R5B (102767336): protein phosphatase 2 regulatory subunit B'beta [K11584]
  MAGOHB (102767491): mago homolog B, exon junction complex core component [K12877]
  PPP2R5A (102767522): protein phosphatase 2 regulatory subunit B'alpha [K11584]
  MAGOH (102767606): mago homolog, exon junction complex core component [K12877]
  TARDBP (102767688): TAR DNA binding protein [K23600]
  WDR33 (102767728): WD repeat domain 33 [K15542]
  CPSF1 (102768208): cleavage and polyadenylation specific factor 1 [K14401]
  PABPC5 (102769834): poly(A) binding protein cytoplasmic 5 [K13126]
  MSI2 (102770072): musashi RNA binding protein 2 [K14411]
  CPSF4L (102770429): cleavage and polyadenylation specific factor 4 like [K14404]
  RNGTT (102770454): RNA guanylyltransferase and 5'-phosphatase [K13917; EC 2.7.7.50, 3.6.1.74]
  DDX19B (102770914): ATP-dependent RNA helicase DDX19B [K18655; EC 5.6.2.7]
  NXF3 (102770920): nuclear RNA export factor 3 [K14284]
  SYMPK (102770963): symplekin [K06100]
  102770976: nuclear RNA export factor [K14284]
  DDX19A (102771200): ATP-dependent RNA helicase DDX19A [K18655; EC 5.6.2.7]
  102771223: pre-mRNA cleavage complex 2 protein Pcf11 [K14400]
  102771494: nuclear RNA export factor [K14284]
  NCBP1 (102771505): nuclear cap binding protein subunit 1 [K12882]
  SSU72 (102771671): SSU72 homolog, RNA polymerase II CTD phosphatase [K15544; EC 3.1.3.16]
  PPP2CB (102771922): protein phosphatase 2 catalytic subunit beta [K04382; EC 3.1.3.16]
  NXT2 (102772135): nuclear transport factor 2 like export factor 2 [K14285]
  102772253: polyribonucleotide 5'-hydroxyl-kinase [K14399; EC 2.7.1.78]
  PABPC4L (102772409): poly(A) binding protein cytoplasmic 4 like [K13126]
  RBM8A (102772490): RNA binding motif protein 8A [K12876]
  PPP2R2B (102772844): protein phosphatase 2 regulatory subunit Bbeta [K04354]
  CSTF2 (102772888): cleavage stimulation factor subunit 2 [K14407]
  PAPOLB (102772972): poly(A) polymerase beta [K14376; EC 2.7.7.19]
  PPP2R5E (102773081): protein phosphatase 2 regulatory subunit B'epsilon [K11584]
  GLE1 (102773555): GLE1, RNA export mediator [K18723]
  PPP2R2D (102773953): protein phosphatase 2 regulatory subunit Bdelta [K04354]
  NXF2B (102774780): nuclear RNA export factor 2 [K14284]
  PPP2R2C (102774976): protein phosphatase 2 regulatory subunit Bgamma [K04354]
  CPSF6 (102774983): cleavage and polyadenylation specific factor 6 [K14398]
  102775047: serine/threonine-protein phosphatase PP1-gamma catalytic subunit-like [K06269; EC 3.1.3.16]
  102775153: THO complex subunit 4 [K12881]

Related pathways:
  Nucleocytoplasmic transport; RNA degradation; Spliceosome
